Organism: Tarenaya hassleriana
Source: MapMan bin assignment (PLAZA 5.0)

Genes assigned to this bin (1):
- THA.LOC104817537

MapMan bin: Cell cycle organisation > mitosis and meiosis > sister chromatid separation > cohesin regulator complex > component SCC3
Identifier: 13.3.4.1.5
Parent bin: Cell cycle organisation > mitosis and meiosis > sister chromatid separation > cohesin regulator complex
